Organism: Thermochromatium tepidum ATCC 43061. Proteins placed by automatic annotation (unreviewed entries).

Member. Genes: phaC (E6P07_09810, A0A6I6EJF8)
  (3R)-3-hydroxybutanoyl-CoA + [(3R)-hydroxybutanoate](n) = [(3R)-hydroxybutanoate](n+1) + CoA [RHEA:15405]
Other members. Genes: phaE (E6P07_09805, A0A6I6ED24)

Pathway: poly-(R)-3-hydroxybutanoate biosynthesis (biopolymer metabolism) in Thermochromatium tepidum ATCC 43061.
